A KEGG organism pathway
Organism: Nostoc sp. CENA543 (Prokaryotes > Bacteria > Cyanobacteriota > Nostoc)
Derived from the reference map by orthology, which does not show that the pathway is active here.

## Genes
- rpoB (CLI64_26615): DNA-directed RNA polymerase subunit beta [K03043; EC 2.7.7.6]
- CLI64_26620: DNA-directed RNA polymerase subunit gamma [K03046; EC 2.7.7.6]
- CLI64_26625: DNA-directed RNA polymerase subunit beta'' [K03046; EC 2.7.7.6]
- CLI64_28980: DNA-directed RNA polymerase subunit alpha [K03040; EC 2.7.7.6]
- CLI64_14860: DNA-directed RNA polymerase subunit omega [K03060; EC 2.7.7.6]

The pathway described above: RNA polymerase - Nostoc sp. CENA543
KEGG pathway noe03020
Class: Genetic Information Processing > Transcription
